GMP biosynthesis in Sphingobacterium haloxyli

Class: Purine metabolism. Proteins placed by automatic annotation (unreviewed entries).

Sub-pathway: GMP from XMP (L-Gln route)
Step 1 of 1: GMP synthase (glutamine-hydrolyzing) (EC 6.3.5.2). Genes: guaA (C5745_12410, A0A2S9J361)
  XMP + L-glutamine + ATP + H2O = GMP + L-glutamate + AMP + diphosphate + 2 H(+) [RHEA:11680]
